Organism: Vreelandella nigrificans. Proteins placed by automatic annotation (unreviewed entries).

Member: dTDP-4-dehydrorhamnose reductase (EC 1.1.1.133). Genes: rfbD (CPA45_22265, A0A2A4HHA5)
  dTDP-beta-L-rhamnose + NADP(+) = dTDP-4-dehydro-beta-L-rhamnose + NADPH + H(+) [RHEA:21796]

Pathway: LPS O-antigen biosynthesis (bacterial outer membrane biogenesis) in Vreelandella nigrificans.
